Pathway: Benzoate degradation - Mycolicibacterium smegmatis MC2 155
KEGG pathway msg00362
Organism: Mycolicibacterium smegmatis MC2 155 (Prokaryotes > Bacteria > Actinomycetota > Mycolicibacterium)
The steps and any description are KEGG's general ones. This genome's genes are matched to them by orthology.
Class: Metabolism > Xenobiotics biodegradation and metabolism

[Catechol ortho-cleavage, catechol => 3-oxoadipate (module M00568, partly present)]
(1) Catechol => cis,cis-Muconate. Catechol + Oxygen <=> cis,cis-Muconate (R00817, EC 1.13.11.1). Catalysed by catechol 1,2-dioxygenase: MSMEI_1871.
(2) cis,cis-Muconate <=> (S)-5-Oxo-2,5-dihydrofuran-2-acetate. Reaction R06989. No gene is listed for this step.
(3) (S)-5-Oxo-2,5-dihydrofuran-2-acetate <=> 2-Oxo-2,3-dihydrofuran-5-acetate (R06990, EC 5.3.3.4). Catalysed by muconolactone D-isomerase: MSMEI_1872, MSMEI_3950.
(4) 2-Oxo-2,3-dihydrofuran-5-acetate => 3-Oxoadipate. 2-Oxo-2,3-dihydrofuran-5-acetate + H2O <=> 3-Oxoadipate (R02991, EC 3.1.1.24). Catalysed by 3-oxoadipate enol-lactonase: MSMEI_1857.

[Further reactions]
- Cyclohexane-1-carboxylate => Cyclohexane-1-carbonyl-CoA. Cyclohexane-1-carboxylate + CoA + ATP <=> Cyclohexane-1-carbonyl-CoA + AMP + Diphosphate (R05620, EC 6.2.1.-). Catalysed by cyclohexanecarboxylate-CoA ligase: MSMEI_4013.
- 2-Hydroxycyclohexane-1-carbonyl-CoA => 2-Oxocyclohexane-1-carbonyl-CoA. 2-Hydroxycyclohexane-1-carbonyl-CoA + NAD+ <=> 2-Oxocyclohexane-1-carbonyl-CoA + NADH + H+ (R05582, EC 1.1.1.-). Catalysed by 2-hydroxycyclohexanecarboxyl-CoA dehydrogenase: MSMEI_0287, MSMEI_0512, MSMEI_4272, MSMEI_4676, MSMEI_5806, MSMEI_6363.
- Cyclohexane-1-carboxylate => trans-4-Hydroxycyclohexanecarboxylate. Cyclohexane-1-carboxylate + 2 Reduced ferredoxin + Oxygen + 2 H+ <=> trans-4-Hydroxycyclohexanecarboxylate + 2 Oxidized ferredoxin + H2O (R13327, EC 1.14.15.40). Catalysed by 3-phenylpropionate/trans-cinnamate dioxygenase ferredoxin reductase component: MSMEI_1424, MSMEI_3512.
- 2-Hydroxy-2,4-pentadienoate => 4-Hydroxy-2-oxopentanoate. 2-Hydroxy-2,4-pentadienoate + H2O <=> 4-Hydroxy-2-oxopentanoate (R02601, EC 4.2.1.80). Catalysed by 2-keto-4-pentenoate hydratase: mhpD (MSMEI_5780).
- 4-Hydroxy-2-oxopentanoate => Acetaldehyde + Pyruvate. Acetaldehyde + Pyruvate <=> 4-Hydroxy-2-oxopentanoate (R00750, EC 4.1.3.39). Catalysed by 4-hydroxy 2-oxovalerate aldolase: MSMEI_4052, bphI-2 (MSMEI_5778).
- Acetaldehyde <=> Acetyl-CoA. Acetaldehyde + CoA + NAD+ <=> Acetyl-CoA + NADH + H+ (R00228, EC 1.2.1.10). Catalysed by acetaldehyde dehydrogenase: MSMEI_4051, mhpF (MSMEI_5779).
- Benzene-1,2,4-triol => 3-Hydroxy-cis,cis-muconate. Benzene-1,2,4-triol + Oxygen <=> 3-Hydroxy-cis,cis-muconate (R04061, EC 1.13.11.37). Catalysed by hydroxyquinol 1,2-dioxygenase: MSMEI_3946, MSMEI_6531.
- 2-Maleylacetate => 3-Oxoadipate. 3-Oxoadipate + NAD+ <=> 2-Maleylacetate + NADH + H+ (R02988, EC 1.3.1.32). Catalysed by maleylacetate reductase: MSMEI_6530.
- 3-Oxoadipyl-CoA => Succinyl-CoA + Acetyl-CoA. Succinyl-CoA + Acetyl-CoA <=> CoA + 3-Oxoadipyl-CoA (R00829, EC 2.3.1.16). Catalysed by acetyl-CoA acyltransferase: fadA6 (MSMEI_2937), MSMEI_4709, MSMEI_5064, fadA5 (MSMEI_5835), fadA6 (MSMEI_5848).
- 2-Maleylacetate => 3-Oxoadipate. 3-Oxoadipate + NADP+ <=> 2-Maleylacetate + NADPH + H+ (R02989, EC 1.3.1.32). Catalysed by maleylacetate reductase: MSMEI_6530.
- 3,4-Dihydroxybenzoate => 3-Carboxy-cis,cis-muconate. 3,4-Dihydroxybenzoate + Oxygen <=> 3-Carboxy-cis,cis-muconate (R01631, EC 1.13.11.3). Catalysed by protocatechuate 3,4-dioxygenase, alpha subunit: MSMEI_2540; protocatechuate 3,4-dioxygenase, beta subunit: MSMEI_2539.
- 3-Carboxy-cis,cis-muconate => 2-Carboxy-2,5-dihydro-5-oxofuran-2-acetate. 2-Carboxy-2,5-dihydro-5-oxofuran-2-acetate <=> 3-Carboxy-cis,cis-muconate (R03307, EC 5.5.1.2). Catalysed by 3-carboxy-cis,cis-muconate cycloisomerase: MSMEI_2541.
- 2-Carboxy-2,5-dihydro-5-oxofuran-2-acetate <=> 2-Oxo-2,3-dihydrofuran-5-acetate. 2-Carboxy-2,5-dihydro-5-oxofuran-2-acetate <=> 2-Oxo-2,3-dihydrofuran-5-acetate + CO2 (R03470, EC 4.1.1.44). Catalysed by 4-carboxymuconolactone decarboxylase: MSMEI_2470, MSMEI_2542, MSMEI_4715, MSMEI_5657, MSMEI_5697, MSMEI_5993, MSMEI_6361, MSMEI_6614.
- Parapyruvate => Pyruvate. Parapyruvate <=> 2 Pyruvate (R00008, EC 4.1.3.17). Catalysed by 4-hydroxy-4-methyl-2-oxoglutarate aldolase: MSMEI_0689.
- Pimeloyl-CoA => 6-Carboxyhex-2-enoyl-CoA. Pimeloyl-CoA + NAD+ <=> 6-Carboxyhex-2-enoyl-CoA + NADH + H+ (R05311, EC 1.3.1.62). Catalysed by pimeloyl-CoA dehydrogenase large subunit: MSMEI_6339; pimeloyl-CoA dehydrogenase small subunit: MSMEI_2137.
- 3-Hydroxypimeloyl-CoA => 3-Oxopimeloyl-CoA. 3-Hydroxypimeloyl-CoA + NAD+ <=> 3-Oxopimeloyl-CoA + NADH + H+ (R05305, EC 1.1.1.35). Catalysed by 3-hydroxyacyl-CoA dehydrogenase / enoyl-CoA hydratase / 3-hydroxybutyryl-CoA epimerase: fadB (MSMEI_5568).
- 3-Oxopimeloyl-CoA => Glutaryl-CoA. 3-Oxopimeloyl-CoA + CoA <=> Glutaryl-CoA + Acetyl-CoA (R05586, EC 2.3.1.16). Catalysed by acetyl-CoA acyltransferase: fadA6, MSMEI_4709, MSMEI_5064, fadA5.
- Glutaryl-CoA => Crotonoyl-CoA. Glutaryl-CoA + Electron-transferring flavoprotein <=> Crotonoyl-CoA + Reduced electron-transferring flavoprotein + CO2 (R02488, EC 1.3.8.6). Catalysed by glutaryl-CoA dehydrogenase: fadE7 (MSMEI_2405), fadE7 (MSMEI_5128), MSMEI_6506.
- Crotonoyl-CoA => (S)-3-Hydroxybutanoyl-CoA. (S)-3-Hydroxybutanoyl-CoA <=> Crotonoyl-CoA + H2O (R03026, EC 4.2.1.17). Catalysed by enoyl-CoA hydratase: echA17 (MSMEI_1018), echA17 (MSMEI_2269), echA12 (MSMEI_3058), MSMEI_4592, echA8 (MSMEI_5138); 3-hydroxyacyl-CoA dehydrogenase / enoyl-CoA hydratase / 3-hydroxybutyryl-CoA epimerase: fadB.
- (S)-3-Hydroxybutanoyl-CoA => Acetoacetyl-CoA. (S)-3-Hydroxybutanoyl-CoA + NADP+ <=> Acetoacetyl-CoA + NADPH + H+ (R01976, EC 1.1.1.157). Catalysed by 3-hydroxybutyryl-CoA dehydrogenase: fadB2 (MSMEI_0890), MSMEI_4011, MSMEI_4016, MSMEI_4017, MSMEI_6608.
- Acetoacetyl-CoA => Acetyl-CoA. 2 Acetyl-CoA <=> CoA + Acetoacetyl-CoA (R00238, EC 2.3.1.16, 2.3.1.9). Catalysed by acetyl-CoA C-acetyltransferase: fadA2 (MSMEI_0366), MSMEI_1856, MSMEI_2155, MSMEI_2171, MSMEI_2182, MSMEI_3524, MSMEI_4793, fadA3 (MSMEI_5134), MSMEI_5369, MSMEI_5458, MSMEI_5569, ltp3 (MSMEI_5763); acetyl-CoA acyltransferase: fadA6, MSMEI_4709, MSMEI_5064, fadA5.
- 4-Carboxy-4-hydroxy-2-oxoadipate <=> Oxaloacetate + Pyruvate (R00350, EC 4.1.3.17). Catalysed by 4-hydroxy-4-methyl-2-oxoglutarate aldolase: MSMEI_0689.
- Benzoate => (1R,6S)-1,6-Dihydroxycyclohexa-2,4-diene-1-carboxylate. Benzoate + NADH + H+ + Oxygen <=> (1R,6S)-1,6-Dihydroxycyclohexa-2,4-diene-1-carboxylate + NAD+ (R05621, EC 1.14.12.10). Catalysed by benzoate/toluate 1,2-dioxygenase subunit alpha: MSMEI_1868; benzoate/toluate 1,2-dioxygenase subunit beta: MSMEI_1867; benzoate/toluate 1,2-dioxygenase reductase component: MSMEI_1866.
- Benzoate => (1R,6S)-1,6-Dihydroxycyclohexa-2,4-diene-1-carboxylate. Benzoate + NADPH + H+ + Oxygen <=> (1R,6S)-1,6-Dihydroxycyclohexa-2,4-diene-1-carboxylate + NADP+ (R05622, EC 1.14.12.10). Catalysed by benzoate/toluate 1,2-dioxygenase subunit alpha: MSMEI_1868; benzoate/toluate 1,2-dioxygenase subunit beta: MSMEI_1867; benzoate/toluate 1,2-dioxygenase reductase component: MSMEI_1866.
